Riboflavin biosynthesis in Oceanobacillus oncorhynchi

Class: Cofactor biosynthesis. Proteins placed by automatic annotation (unreviewed entries).

Sub-pathway: 2-hydroxy-3-oxobutyl phosphate from D-ribulose 5-phosphate
Step 1 of 1: 3,4-dihydroxy-2-butanone-4-phosphate synthase (EC 4.1.99.12); GTP cyclohydrolase II (EC 3.5.4.25). Genes: ribBA (BN997_01701, A0A0A1MS98)
  D-ribulose 5-phosphate = (2S)-2-hydroxy-3-oxobutyl phosphate + formate + H(+) [RHEA:18457]
  GTP + 4 H2O = 2,5-diamino-6-hydroxy-4-(5-phosphoribosylamino)-pyrimidine + formate + 2 phosphate + 3 H(+) [RHEA:23704]

Sub-pathway: 5-amino-6-(D-ribitylamino)uracil from GTP
Step 2 of 4: diaminohydroxyphosphoribosylaminopyrimidine deaminase (EC 3.5.4.26); 5-amino-6-(5-phosphoribosylamino)uracil reductase (EC 1.1.1.193). Genes: ribD (BN997_01699, A0A0A1MQ59)
  2,5-diamino-6-hydroxy-4-(5-phosphoribosylamino)-pyrimidine + H2O + H(+) = 5-amino-6-(5-phospho-D-ribosylamino)uracil + NH4(+) [RHEA:21868]
  5-amino-6-(5-phospho-D-ribitylamino)uracil + NADP(+) = 5-amino-6-(5-phospho-D-ribosylamino)uracil + NADPH + H(+) [RHEA:17845]

Sub-pathway: riboflavin from 2-hydroxy-3-oxobutyl phosphate and 5-amino-6-(D-ribitylamino)uracil
Step 1 of 2: 6,7-dimethyl-8-ribityllumazine synthase (EC 2.5.1.78). Genes: ribH (BN997_01702, A0A0A1MQF3)
  (2S)-2-hydroxy-3-oxobutyl phosphate + 5-amino-6-(D-ribitylamino)uracil = 6,7-dimethyl-8-(1-D-ribityl)lumazine + phosphate + 2 H2O + H(+) [RHEA:26152]
